AMP biosynthesis via salvage pathway in Saccharomonospora amisosensis

Class: Purine metabolism. Proteins placed by automatic annotation (unreviewed entries).

Sub-pathway: AMP from ADP
Step 1 of 1: adenylate kinase (EC 2.7.4.3). Genes: adk (FHU38_004546, A0A7X5ZSS2)
  AMP + ATP = 2 ADP [RHEA:12973]

Sub-pathway: AMP from adenine
Step 1 of 1: adenine phosphoribosyltransferase (EC 2.4.2.7). Genes: apt (FHU38_001981, A0A7X5ZQD4)
  AMP + diphosphate = 5-phospho-alpha-D-ribose 1-diphosphate + adenine [RHEA:16609]
